IMP biosynthesis via salvage pathway in Prolemur simus

Class: Purine metabolism. Proteins placed by automatic annotation (unreviewed entries).

Sub-pathway: IMP from AMP
Step 1 of 1: AMP deaminase (EC 3.5.4.6). Genes: AMPD2 (A0A8C8ZGM6), AMPD1 (A0A8C8ZT46), AMPD3 (A0A8C9AC57)
  AMP + H2O + H(+) = IMP + NH4(+) [RHEA:14777]

Sub-pathway: IMP from hypoxanthine
Step 1 of 1: hypoxanthine phosphoribosyltransferase (EC 2.4.2.8). Genes: PRTFDC1 (A0A8C8YG06)
  IMP + diphosphate = hypoxanthine + 5-phospho-alpha-D-ribose 1-diphosphate [RHEA:17973]
Step 1 of 1: hypoxanthine phosphoribosyltransferase (EC 2.4.2.8). Genes: HPRT1 (A0A8C8ZCK3)
  IMP + diphosphate = hypoxanthine + 5-phospho-alpha-D-ribose 1-diphosphate [RHEA:17973]
  GMP + diphosphate = guanine + 5-phospho-alpha-D-ribose 1-diphosphate [RHEA:25424]
